Path2Models BMID000000141079: Tryptophan metabolism
Organism: Methanocella paludicola (strain DSM 17711 / JCM 13418 / NBRC 101707 / SANAE)
5 reactions and 4 genes.
The model assigns no subsystems; reactions are grouped by the KEGG pathway of their KEGG reaction, so a group may be only a fragment of its pathway. Arrows are two-way because the pipeline did not curate directions.

1. Acetyl-CoA:acetyl-CoA C-acetyltransferase, EC 2.3.1.16, 2.3.1.9
   CoA + acetoacetyl-CoA(4-) <=> 2 acetyl-CoA(4-)  (intracellular)
   Genes: MCP_RS13955 [MCP_2748]

2. N-Formylanthranilate amidohydrolase, EC 3.5.1.9
   H2O + N-formylanthranilate <=> H(+) + anthranilate + formate  (intracellular)
   Genes: MCP_RS12005 [MCP_2371]

3. N-Formyl-L-kynurenine amidohydrolase, EC 3.5.1.9
   H(+) + L-kynurenine zwitterion + formate <=> N-formyl-L-kynurenine zwitterion + H2O  (intracellular)
   Genes: MCP_RS12005 [MCP_2371]

4. Aryl-formylamine amidohydrolase, EC 3.5.1.9
   H2O + 5-hydroxy-N-formylkynurenine <=> H(+) + 5-hydroxy-L-kynurenine + formate  (intracellular)
   Genes: MCP_RS12005 [MCP_2371]

5. Indole-3-acetamide amidohydrolase, EC 3.5.1.4
   H2O + indole-3-acetamide <=> NH4(+) + indole-3-acetate  (intracellular)
   Genes: MCP_RS04820 [MCP_0939] or MetaCyc_GI7G_961_MONOMER